Organism: Spirodela polyrhiza
Source: MapMan bin assignment (MapMan store resource 545)

Genes assigned to this bin (1):
- spipo7g0054100

MapMan bin: Secondary metabolism > terpenoids > methylerythritol phosphate (MEP) pathway > 4-diphosphocytidyl-2-C-methyl-D-erythritol synthase
Identifier: 9.1.2.4
Parent bin: Secondary metabolism > terpenoids > methylerythritol phosphate (MEP) pathway
